# Novobiocin biosynthesis - Actinomyces lilanjuaniae
KEGG pathway alil00401
Organism: Actinomyces lilanjuaniae (Prokaryotes > Bacteria > Actinomycetota > Actinomyces)
Projected from a reference pathway through KEGG orthologs, so not all of it need apply to this organism.
Only part of this genome's gene assignments is listed here.
Class: Metabolism > Biosynthesis of other secondary metabolites

[Reactions]
  L-Tyrosine <=> 3-(4-Hydroxyphenyl)pyruvate. L-Tyrosine + 2-Oxoglutarate <=> 3-(4-Hydroxyphenyl)pyruvate + L-Glutamate (R00734, EC 2.6.1.1). Catalysed by aspartate aminotransferase: D5R93_03070.
